A KEGG organism pathway
Organism: Nocardiopsis changdeensis (Prokaryotes > Bacteria > Actinomycetota > Nocardiopsis)
The steps and any description are KEGG's general ones. This genome's genes are matched to them by orthology.
Only part of this genome's gene assignments is listed here.

Reactions:
- Cholesterol => Cholest-4-en-3-one. Cholesterol + Oxygen <=> Cholest-4-en-3-one + Hydrogen peroxide (R01459, EC 1.1.3.6). Catalysed by cholesterol oxidase: KGD84_25135.
- 3-[(3aS,4S,5R,7aS)-5-Hydroxy-7a-methyl-1-oxooctahydro-1H-inden-4-yl]-3-oxopropanoyl-CoA => Acetyl-CoA + (3aS,4S,5R,7aS)-5-Hydroxy-7a-methyl-1-oxooctahydro-1H-indene-4-carboxyl-CoA. 3-[(3aS,4S,5R,7aS)-5-Hydroxy-7a-methyl-1-oxooctahydro-1H-inden-4-yl]-3-oxopropanoyl-CoA + CoA <=> (3aS,4S,5R,7aS)-5-Hydroxy-7a-methyl-1-oxooctahydro-1H-indene-4-carboxyl-CoA + Acetyl-CoA (R13479, EC 2.3.1.16). Catalysed by acetyl-CoA acyltransferase: KGD84_03875, KGD84_11215, KGD84_13135.
- 9-Carboxy-6-methyl-3,7-dioxononanoyl-CoA => Acetyl-CoA + 7-Carboxy-4-methyl-5-oxoheptanoyl-CoA. 9-Carboxy-6-methyl-3,7-dioxononanoyl-CoA + CoA <=> 7-Carboxy-4-methyl-5-oxoheptanoyl-CoA + Acetyl-CoA (R13483, EC 2.3.1.16). Catalysed by acetyl-CoA acyltransferase: KGD84_03875, KGD84_11215, KGD84_13135.
- Delta4-Dafachronic acid => (25S)-3-Oxocholest-4-en-26-oyl-CoA. ATP + Delta4-Dafachronic acid + CoA <=> AMP + Diphosphate + (25S)-3-Oxocholest-4-en-26-oyl-CoA (R10770, EC 6.2.1.42). Catalysed by 3-oxocholest-4-en-26-oate---CoA ligase: KGD84_24340.
- (25R)-3-Oxocholest-4-en-26-oate => (25R)-3-Oxocholest-4-en-26-oyl-CoA. (25R)-3-Oxocholest-4-en-26-oate + ATP + CoA <=> (25R)-3-Oxocholest-4-en-26-oyl-CoA + AMP + Diphosphate (R13461, EC 6.2.1.42). Catalysed by 3-oxocholest-4-en-26-oate---CoA ligase: KGD84_24340.
- (25R)-3-Oxocholest-4-en-26-oyl-CoA <=> (25S)-3-Oxocholest-4-en-26-oyl-CoA (R13462, EC 5.1.99.4). Catalysed by alpha-methylacyl-CoA racemase: KGD84_27540.
- 3,24-Dioxocholest-4-en-26-oyl-CoA => Propanoyl-CoA + 3-Oxochol-4-en-24-oyl-CoA. 3,24-Dioxocholest-4-en-26-oyl-CoA + CoA <=> 3-Oxochol-4-en-24-oyl-CoA + Propanoyl-CoA (R13467, EC 2.3.1.16). Catalysed by acetyl-CoA acyltransferase: KGD84_03875, KGD84_11215, KGD84_13135.
- 3,22-Dioxochol-4-en-24-oyl-CoA => Acetyl-CoA + 3-Oxopregnene-20-carboxyl-CoA. 3,22-Dioxochol-4-en-24-oyl-CoA + CoA <=> 3-Oxopregnene-20-carboxyl-CoA + Acetyl-CoA (R13471, EC 2.3.1.16). Catalysed by acetyl-CoA acyltransferase: KGD84_03875, KGD84_11215, KGD84_13135.

This pathway is Steroid degradation - Nocardiopsis changdeensis.
KEGG pathway ncg00984
Class: Metabolism > Xenobiotics biodegradation and metabolism
